# Staphylococcus pasteuri 3C

Carbohydrate-active enzymes of this genome, by CAZy family (locus or protein name [GenBank protein]).
Taxonomy ID: 45972
Lineage: cellular organisms; Bacteria; Bacillati; Bacillota; Bacilli; Caryophanales; Staphylococcaceae; Staphylococcus
Glycoside Hydrolases (GH) in 17 proteins; GlycosylTransferases (GT) in 25 proteins; Carbohydrate Esterases (CE) in 2 proteins; Carbohydrate-Binding Modules (CBM) in 4 proteins

GH1
  DWB95_01305 [QDW83624.1]
  DWB95_03345 (LacG) [QDW84012.1]
GH2
  DWB95_11765 [QDW85551.1]
GH3
  DWB95_11810 [QDW85560.1]
GH13
  DWB95_06275 [QDW84523.1]
  DWB95_12190 [QDW85679.1]
  DWB95_11290 (TreC) [QDW85461.1]
GH20
  DWB95_00330 [QDW83441.1]
GH25
  DWB95_11600 [QDW85521.1]
GH32
  DWB95_00275 [QDW83430.1]
  DWB95_04100 [QDW84144.1]
GH73
  DWB95_01115 [QDW83588.1]
  DWB95_05025 [QDW84282.1]
  DWB95_02830 [QDW83911.1]
  DWB95_08445 [QDW84939.1]
GH170
  DWB95_02785 [QDW83903.1]
GHnc
  DWB95_03830 [QDW84097.1]
GT2
  DWB95_09985 [QDW85227.1]
  DWB95_00325 (PgaC) [QDW83440.1]
  DWB95_01565 [QDW83672.1]
  DWB95_11980 [QDW85647.1]
  DWB95_02465 [QDW83843.1]
  DWB95_10705 [QDW85367.1]
  DWB95_10305 [QDW85289.1]
  DWB95_01890 [QDW83733.1]
GT4
  DWB95_01025 [QDW83570.1]
  DWB95_11505 [QDW85503.1]
  DWB95_06475 (BshA) [QDW84559.1]
  DWB95_11345 [QDW85471.1]
  DWB95_01020 [QDW83569.1]
  DWB95_02485 [QDW83847.1]
  DWB95_00605 (GtfA) [QDW83492.1]
  DWB95_01900 [QDW83735.1]
GT8
  DWB95_00600 (GtfB) [QDW83491.1]
GT26
  DWB95_10325 [QDW85293.1]
GT28
  DWB95_08590 [QDW84966.1]
  DWB95_06645 [QDW84590.1]
GT51
  DWB95_06515 [QDW84566.1]
  DWB95_05235 [QDW84322.1]
  DWB95_04515 [QDW84221.1]
GT119
  DWB95_03885 [QDW84108.1]
  DWB95_08140 [QDW84880.1]
CE4
  DWB95_00315 (IcaB) [QDW83438.1]
CE9
  DWB95_10000 (NagA) [QDW85631.1]
CBM50
  DWB95_06375 (EbpS) [QDW84541.1]
  DWB95_09745 [QDW85181.1]
CBM50+CBM50
  DWB95_10180 [QDW85265.1]
CBM50+CBM50+CBM50
  DWB95_11350 [QDW85472.1]